AMP biosynthesis via salvage pathway in Lacicoccus alkaliphilus DSM 16010

Class: Purine metabolism. Proteins placed by automatic annotation (unreviewed entries).

Sub-pathway: AMP from ADP
Step 1 of 1: adenylate kinase (EC 2.7.4.3). Genes: adk (SAMN02745189_01192, A0A1M7EEA5)
  AMP + ATP = 2 ADP [RHEA:12973]

Sub-pathway: AMP from adenine
Step 1 of 1: adenine phosphoribosyltransferase (EC 2.4.2.7). Genes: apt (SAMN02745189_00566, A0A1M7BS52)
  AMP + diphosphate = 5-phospho-alpha-D-ribose 1-diphosphate + adenine [RHEA:16609]
